Selenocompound metabolism - Roseivivax marinus
KEGG pathway rmh00450
Organism: Roseivivax marinus (Prokaryotes > Bacteria > Alphaproteobacteria > Roseivivax)
Projected from a reference pathway through KEGG orthologs, so not all of it need apply to this organism.
Class: Metabolism > Metabolism of other amino acids

## Reactions
- L-Selenocysteine => L-Alanine + Hydrogen selenide. L-Selenocysteine + Reduced acceptor <=> Hydrogen selenide + L-Alanine + Acceptor (R03599, EC 4.4.1.16). Catalysed by cysteine desulfurase / selenocysteine lyase: LVO79_06980.
- Selenate => Adenylyl selenate. ATP + Selenate <=> Diphosphate + Adenylyl selenate (R04929, EC 2.7.7.4). Catalysed by sulfate adenylyltransferase: LVO79_13195.
- L-Selenocysteine => L-Selenocystathionine. O-Phosphorylhomoserine + L-Selenocysteine <=> L-Selenocystathionine + Orthophosphate (R04944, EC 2.5.1.48). Catalysed by cystathionine gamma-synthase: LVO79_08145.
- L-Selenocystathionine => Selenohomocysteine. L-Selenocystathionine + H2O <=> Selenohomocysteine + Ammonia + Pyruvate (R04941, EC 4.4.1.13). Catalysed by cysteine-S-conjugate beta-lyase: LVO79_17755.
- L-Selenomethionine => Selenomethionyl-tRNA(Met). ATP + L-Selenomethionine + tRNA(Met) <=> AMP + Diphosphate + Selenomethionyl-tRNA(Met) (R04773, EC 6.1.1.10). Catalysed by methionyl-tRNA synthetase: metG (LVO79_01450).
- L-Selenocysteine => L-Selenocystathionine. O-Succinyl-L-homoserine + L-Selenocysteine <=> L-Selenocystathionine + Succinate (R04946, EC 2.5.1.48). Catalysed by cystathionine gamma-synthase: LVO79_08145.
- Selenite => Hydrogen selenide. Hydrogen selenide + 3 NADP+ + 3 H2O <=> Selenite + 3 NADPH + 5 H+ (R03596, EC 1.8.1.9). Catalysed by thioredoxin reductase (NADPH): trxB (LVO79_13175).
- Methylselenic acid => Methaneselenol. 2 NADPH + 2 H+ + Methylselenic acid <=> 2 NADP+ + 2 H2O + Methaneselenol (R09372, EC 1.8.1.9). Catalysed by thioredoxin reductase (NADPH): trxB.
